L-threonine biosynthesis in Heliophilum fasciatum

Class: Amino-acid biosynthesis. Proteins placed by automatic annotation (unreviewed entries).

Sub-pathway: L-threonine from L-aspartate
Step 1 of 5: aspartate kinase (EC 2.7.2.4). Genes: EDD73_1179 (A0A4R2RKW8)
  L-aspartate + ATP = 4-phospho-L-aspartate + ADP [RHEA:23776]
Step 2 of 5: aspartate-semialdehyde dehydrogenase (EC 1.2.1.11). Genes: asd (EDD73_10991, A0A4R2RPB4)
  L-aspartate 4-semialdehyde + phosphate + NADP(+) = 4-phospho-L-aspartate + NADPH + H(+) [RHEA:24284]
Step 3 of 5: homoserine dehydrogenase (EC 1.1.1.3). Genes: EDD73_1176 (A0A4R2RUH2)
  L-homoserine + NADP(+) = L-aspartate 4-semialdehyde + NADPH + H(+) [RHEA:15761]
Step 4 of 5: homoserine kinase (EC 2.7.1.39). Genes: thrB (EDD73_1178, A0A4R2RKF6)
  L-homoserine + ATP = O-phospho-L-homoserine + ADP + H(+) [RHEA:13985]
Step 5 of 5: threonine synthase (EC 4.2.3.1). Genes: EDD73_103169 (A0A4R2SBH8)
  O-phospho-L-homoserine + H2O = L-threonine + phosphate [RHEA:10840]
